A KEGG organism pathway
Organism: Enterobacter lignolyticus SCF1 (Prokaryotes > Bacteria > Enterobacteria > Pluralibacter)
Derived from the reference map by orthology, which does not show that the pathway is active here.

## Reaction sequence 1
1) D-Fructose 6-phosphate => D-Glucosamine 6-phosphate. L-Glutamine + D-Fructose 6-phosphate <=> L-Glutamate + D-Glucosamine 6-phosphate (R00768, EC 2.6.1.16). Catalysed by glutamine---fructose-6-phosphate transaminase (isomerizing): Entcl_4424.
2) D-Glucosamine 6-phosphate <=> alpha-D-Glucosamine 1-phosphate. alpha-D-Glucosamine 1-phosphate <=> D-Glucosamine 6-phosphate (R02060, EC 5.4.2.10). Catalysed by phosphoglucosamine mutase: Entcl_0520.
3) alpha-D-Glucosamine 1-phosphate => N-Acetyl-alpha-D-glucosamine 1-phosphate. Acetyl-CoA + alpha-D-Glucosamine 1-phosphate <=> CoA + N-Acetyl-alpha-D-glucosamine 1-phosphate (R05332, EC 2.3.1.157). Catalysed by bifunctional UDP-N-acetylglucosamine pyrophosphorylase / glucosamine-1-phosphate N-acetyltransferase: Entcl_4423.
4) N-Acetyl-alpha-D-glucosamine 1-phosphate => UDP-N-acetyl-alpha-D-glucosamine. UTP + N-Acetyl-alpha-D-glucosamine 1-phosphate <=> Diphosphate + UDP-N-acetyl-alpha-D-glucosamine (R00416, EC 2.7.7.23). Catalysed by bifunctional UDP-N-acetylglucosamine pyrophosphorylase / glucosamine-1-phosphate N-acetyltransferase: Entcl_4423.
5) UDP-N-acetyl-alpha-D-glucosamine => UDP-N-acetyl-3-(1-carboxyvinyl)-D-glucosamine. Phosphoenolpyruvate + UDP-N-acetyl-alpha-D-glucosamine <=> UDP-N-acetyl-3-(1-carboxyvinyl)-D-glucosamine + Orthophosphate (R00660, EC 2.5.1.7). Catalysed by UDP-N-acetylglucosamine 1-carboxyvinyltransferase: Entcl_0507.
6) UDP-N-acetyl-3-(1-carboxyvinyl)-D-glucosamine => UDP-N-acetylmuramate. UDP-N-acetylmuramate + NAD+ <=> UDP-N-acetyl-3-(1-carboxyvinyl)-D-glucosamine + NADH + H+ (R03191, EC 1.3.1.98). Catalysed by UDP-N-acetylmuramate dehydrogenase: Entcl_4187. Alternatively: UDP-N-acetylmuramate + NADP+ <=> UDP-N-acetyl-3-(1-carboxyvinyl)-D-glucosamine + NADPH + H+ (R03192, EC 1.3.1.98). Catalysed by UDP-N-acetylmuramate dehydrogenase: Entcl_4187.

## Reaction sequence 2
1) alpha-D-Glucose => alpha-D-Glucose 6-phosphate. ATP + alpha-D-Glucose <=> ADP + alpha-D-Glucose 6-phosphate (R01786, EC 2.7.1.2). Catalysed by glucokinase: Entcl_1357.
2) alpha-D-Glucose 6-phosphate <=> D-Glucose 1-phosphate. D-Glucose 1-phosphate <=> alpha-D-Glucose 6-phosphate (R00959, EC 5.4.2.2). Catalysed by phosphoglucomutase: Entcl_3127.
3) D-Glucose 1-phosphate <=> UDP-glucose. UTP + D-Glucose 1-phosphate <=> Diphosphate + UDP-glucose (R00289, EC 2.7.7.9). Catalysed by UTP--glucose-1-phosphate uridylyltransferase: Entcl_1648, Entcl_2069.

## Reaction sequence 3
1) D-Fructose 6-phosphate <=> D-Mannose 6-phosphate. D-Mannose 6-phosphate <=> D-Fructose 6-phosphate (R00772, EC 5.3.1.8). Catalysed by mannose-6-phosphate isomerase: Entcl_2212.
2) D-Mannose 6-phosphate <=> D-Mannose 1-phosphate (R01818, EC 5.4.2.8). Catalysed by phosphomannomutase: Entcl_1642.
3) D-Mannose 1-phosphate <=> GDP-mannose. GTP + D-Mannose 1-phosphate <=> Diphosphate + GDP-mannose (R00885, EC 2.7.7.13). Catalysed by mannose-1-phosphate guanylyltransferase: Entcl_1641.

## Reaction sequence 4
1) alpha-D-Galactose => alpha-D-Galactose 1-phosphate. ATP + alpha-D-Galactose <=> ADP + alpha-D-Galactose 1-phosphate (R01092, EC 2.7.1.6). Catalysed by galactokinase: Entcl_3073.
2) alpha-D-Galactose 1-phosphate <=> UDP-alpha-D-galactose. UDP-glucose + alpha-D-Galactose 1-phosphate <=> D-Glucose 1-phosphate + UDP-alpha-D-galactose (R00955, EC 2.7.7.12). Catalysed by UDPglucose--hexose-1-phosphate uridylyltransferase: Entcl_3072.

## Reaction sequence 5
1) UDP-glucose => UDP-glucuronate. UDP-glucose + H2O + 2 NAD+ <=> UDP-glucuronate + 2 NADH + 2 H+ (R00286, EC 1.1.1.22). Catalysed by UDPglucose 6-dehydrogenase: Entcl_1665.
2) UDP-glucuronate <=> UDP-D-galacturonate (R01385, EC 5.1.3.6). Catalysed by UDP-glucuronate 4-epimerase: Entcl_1666.

## Further reactions
* 1,6-Anhydro-N-acetyl-beta-muramate => N-Acetylmuramic acid 6-phosphate. ATP + 1,6-Anhydro-N-acetyl-beta-muramate + H2O <=> ADP + N-Acetylmuramic acid 6-phosphate (R12755, EC 2.7.1.170). Catalysed by anhydro-N-acetylmuramic acid kinase: Entcl_2190.
* N-Acetyl-D-glucosamine => N-Acetyl-D-glucosamine 6-phosphate. ATP + N-Acetyl-D-glucosamine <=> ADP + N-Acetyl-D-glucosamine 6-phosphate (R01201, EC 2.7.1.59). Catalysed by N-acetylglucosamine kinase: Entcl_0566, Entcl_2673.
* UDP-glucose <=> UDP-alpha-D-galactose (R00291, EC 5.1.3.2). Catalysed by UDP-glucose 4-epimerase: Entcl_3071.
* D-Glucosamine 6-phosphate => D-Fructose 6-phosphate. D-Glucosamine 6-phosphate + H2O <=> D-Fructose 6-phosphate + Ammonia (R00765, EC 3.5.99.6). Catalysed by glucosamine-6-phosphate deaminase: Entcl_3137, Entcl_4298.
* UDP-N-acetyl-alpha-D-glucosamine <=> UDP-N-acetyl-D-mannosamine (R00420, EC 5.1.3.14). Catalysed by UDP-N-acetylglucosamine 2-epimerase (non-hydrolysing): Entcl_1662, Entcl_4243.
* Chitin => N-Acetyl-D-glucosamine. Chitin + H2O <=> N-Acetyl-D-glucosamine + Chitin (R01206, EC 3.2.1.14). Catalysed by chitinase: Entcl_2926.
* N-Acetyl-D-mannosamine 6-phosphate <=> N-Acetyl-D-glucosamine 6-phosphate. N-Acetyl-D-glucosamine 6-phosphate <=> N-Acetyl-D-mannosamine 6-phosphate (R02087, EC 5.1.3.9). Catalysed by N-acylglucosamine-6-phosphate 2-epimerase: Entcl_0939.
* N-Acetyl-D-glucosamine 6-phosphate => D-Glucosamine 6-phosphate. N-Acetyl-D-glucosamine 6-phosphate + H2O <=> D-Glucosamine 6-phosphate + Acetate (R02059, EC 3.5.1.25). Catalysed by N-acetylglucosamine-6-phosphate deacetylase: Entcl_3138, Entcl_4299.
* N-Acetyl-D-glucosamine => N-Acetyl-D-glucosamine 6-phosphate. Protein N(pi)-phospho-L-histidine + N-Acetyl-D-glucosamine <=> Protein histidine + N-Acetyl-D-glucosamine 6-phosphate (R05199, EC 2.7.1.193). Catalysed by sugar PTS system EIIA component: Entcl_1337; N-acetylglucosamine PTS system EIICBA or EIICB component: Entcl_3136.
* Chitin => Chitobiose. Chitin + H2O <=> Chitobiose + Chitin (R02334, EC 3.2.1.14). Catalysed by chitinase: Entcl_2926.
* Chitobiose => N-Acetyl-D-glucosamine. Chitobiose + H2O <=> 2 N-Acetyl-D-glucosamine (R00022, EC 3.2.1.52). Catalysed by beta-N-acetylhexosaminidase: Entcl_2687; hexosaminidase: Entcl_3908.
* N-Acetylmuramic acid 6-phosphate <=> N-Acetyl-D-glucosamine 6-phosphate. (R)-Lactate + N-Acetyl-D-glucosamine 6-phosphate <=> N-Acetylmuramic acid 6-phosphate + H2O (R08555, EC 4.2.1.126). Catalysed by N-acetylmuramic acid 6-phosphate etherase: Entcl_0052, Entcl_1694.
* N-Acetylmuramate => N-Acetylmuramic acid 6-phosphate. N-Acetylmuramate + Protein N(pi)-phospho-L-histidine <=> N-Acetylmuramic acid 6-phosphate + Protein histidine (R08559, EC 2.7.1.192). Catalysed by sugar PTS system EIIA component: Entcl_1337; N-acetylmuramic acid PTS system EIICB component: Entcl_0051, Entcl_2602.
* alpha-D-Glucose 6-phosphate <=> beta-D-Fructose 6-phosphate (R02740, EC 5.3.1.9). Catalysed by glucose-6-phosphate isomerase: Entcl_4141; glucose-6-phosphate isomerase, archaeal: Entcl_3693, Entcl_3694.
* alpha-D-Glucose 6-phosphate <=> D-Fructose 6-phosphate (R13199, EC 5.3.1.9). Catalysed by glucose-6-phosphate isomerase: Entcl_4141; glucose-6-phosphate isomerase, archaeal: Entcl_3693, Entcl_3694.
* D-Glucose 1-phosphate <=> ADP-glucose. ATP + D-Glucose 1-phosphate <=> Diphosphate + ADP-glucose (R00948, EC 2.7.7.27). Catalysed by glucose-1-phosphate adenylyltransferase: Entcl_0310.
* D-Glucose 1-phosphate => dTDP-glucose. dTTP + D-Glucose 1-phosphate <=> Diphosphate + dTDP-glucose (R02328, EC 2.7.7.24). Catalysed by glucose-1-phosphate thymidylyltransferase: Entcl_1650.
* D-Mannose => D-Mannose 6-phosphate. Protein N(pi)-phospho-L-histidine + D-Mannose <=> Protein histidine + D-Mannose 6-phosphate (R02630, EC 2.7.1.191). Catalysed by mannose PTS system EIIA component: Entcl_4032, Entcl_4038; mannose PTS system EIIAB component: Entcl_1976; mannose PTS system EIIC component: Entcl_1975, Entcl_3691, Entcl_4035; mannose PTS system EIID component: Entcl_1974, Entcl_4036.
* D-Fructose => D-Fructose 6-phosphate. ATP + D-Fructose <=> ADP + D-Fructose 6-phosphate (R00760, EC 2.7.1.4). Catalysed by fructokinase: Entcl_3423.
* D-Glucose => alpha-D-Glucose 6-phosphate. Protein N(pi)-phospho-L-histidine + D-Glucose <=> Protein histidine + alpha-D-Glucose 6-phosphate (R02738, EC 2.7.1.199). Catalysed by sugar PTS system EIIA component: Entcl_1337; glucose PTS system EIICB or EIICBA component: Entcl_2692; maltose/glucose PTS system EIICB component: Entcl_0555, Entcl_0938, Entcl_2209; glucose PTS system EIICBA or EIICB component: Entcl_3287.
* N-Acetyl-D-galactosamine => N-Acetyl-D-galactosamine 6-phosphate. N-Acetyl-D-galactosamine + Protein N(pi)-phospho-L-histidine <=> N-Acetyl-D-galactosamine 6-phosphate + Protein histidine (R08366, EC 2.7.1.-). Catalysed by N-acetylgalactosamine PTS system EIIA component: Entcl_0559, Entcl_4108; N-acetylgalactosamine PTS system EIIB component: Entcl_0562, Entcl_4111; N-acetylgalactosamine PTS system EIIC component: Entcl_0561, Entcl_4110; N-acetylgalactosamine PTS system EIID component: Entcl_0560, Entcl_4109.
* N-Acetyl-D-galactosamine 6-phosphate => D-Galactosamine 6-phosphate. N-Acetyl-D-galactosamine 6-phosphate + H2O <=> D-Galactosamine 6-phosphate + Acetate (R05168, EC 3.5.1.-). Catalysed by N-acetylgalactosamine-6-phosphate deacetylase: Entcl_0558.
* D-Galactosamine => D-Galactosamine 6-phosphate. D-Galactosamine + Protein N(pi)-phospho-L-histidine <=> D-Galactosamine 6-phosphate + Protein histidine (R08367, EC 2.7.1.-). Catalysed by N-acetylgalactosamine PTS system EIIA component: Entcl_0559, Entcl_4108.

## Compounds on the reference map, across all species
UDP-glucose; D-Glucose; UDP-N-acetyl-alpha-D-glucosamine; UDP-alpha-D-galactose; D-Fructose 6-phosphate; D-Fructose; GDP-mannose; D-Glucose 1-phosphate; CMP-N-acetylneuraminate; N-Acetyl-D-glucosamine; D-Mannose; UDP-glucuronate; D-Xylose; UDP-D-xylose; D-Glucuronate; UDP-N-acetyl-D-galactosamine; D-Arabinose; L-Arabinose; alpha-D-Glucose; N-Acetylneuraminate; D-Mannose 6-phosphate; GDP-L-fucose; D-Glucosamine; D-Galacturonate; D-Glucosamine 6-phosphate; N-Acetyl-D-glucosamine 6-phosphate; GDP-glucose; alpha-D-Galactose 1-phosphate; Chitin; ADP-glucose; CDP-glucose; UDP-D-galacturonate; D-Mannose 1-phosphate; N-Acetyl-D-mannosamine; alpha-D-Glucose 6-phosphate; Pectin; Chitosan; UDP-L-arabinose; GDP-D-mannuronate; alpha-D-Galactose; Ferricytochrome b5; Ferrocytochrome b5; L-Fucose; UDP-N-acetylmuramate; N-Acetyl-D-galactosamine; UDP-N-acetyl-D-mannosamine; CDP-4-dehydro-6-deoxy-D-glucose; GDP-4-dehydro-6-deoxy-D-mannose; UDP-apiose; Chitobiose; CDP-abequose; UDP-L-rhamnose; GDP-L-galactose; 1,4-beta-D-Xylan; Arabinan; N-Acetylmuramate; GDP-6-deoxy-D-talose; L-Fucose 1-phosphate; GDP-6-deoxy-D-mannose; N-Glycoloyl-neuraminate; CDP-3,6-dideoxy-D-glucose; CDP-3,6-dideoxy-D-mannose; CMP-N-glycoloylneuraminate; UDP-alpha-D-galactofuranose; beta-L-Arabinose 1-phosphate; 1-Phospho-alpha-D-galacturonate; UDP-4-dehydro-6-deoxy-D-glucose; N-Acetyl-D-mannosamine 6-phosphate; CDP-4-dehydro-3,6-dideoxy-D-glucose; N-Acetyl-alpha-D-glucosamine 1-phosphate; UDP-N-acetyl-2-amino-2-deoxy-D-glucuronate; UDP-2-acetamido-4-dehydro-2,6-dideoxyglucose; UDP-2-acetamido-4-amino-2,4,6-trideoxy-alpha-D-glucose; UDP-N-acetyl-3-(1-carboxyvinyl)-D-glucosamine; D-Glucuronate 1-phosphate; D-Glucosaminide; alpha-D-Glucosamine 1-phosphate; UDP-N-acetyl-D-mannosaminouronate; N-Acetylneuraminate 9-phosphate; D-Galactosamine 6-phosphate; UDP-6-sulfoquinovose; UDP-N-acetyl-D-galactosaminuronic acid; GDP-L-gulose; UDP-L-Ara4N; UDP-L-Ara4FN; UDP-L-Ara4O; Undecaprenyl phosphate alpha-L-Ara4FN; Undecaprenyl phosphate alpha-L-Ara4N; alpha-D-Arabinopyranose 1-phosphate; N-Acetylmuramic acid 6-phosphate; GDP-D-arabinopyranose; CDP-4-dehydro-3,6-dideoxy-D-glucose epimer; CDP-ascarylose; UDP-4-keto-rhamnose; N-Acetyl-alpha-D-galactosamine 1-phosphate; UDP-L-arabinofuranose; UDP-2,3-diacetamido-2,3-dideoxy-alpha-D-glucuronate; UDP-2,3-diacetamido-2,3-dideoxy-alpha-D-mannuronate; 1,6-Anhydro-N-acetyl-beta-muramate; UDP-2-acetamido-2,6-dideoxy-beta-L-arabino-hexos-4-ulose; UDP-4-amino-4,6-dideoxy-N-acetyl-beta-L-altrosamine; UDP-2,4-bis(acetamido)-2,4,6-trideoxy-beta-L-altropyranose; 2,4-Bis(acetamido)-2,4,6-trideoxy-beta-L-altropyranose; Pseudaminic acid; CMP-pseudaminic acid; UDP-N,N'-diacetylbacillosamine; UDP-2-acetamido-3-amino-2,3-dideoxy-alpha-D-glucuronate; UDP-2-acetamido-2-deoxy-alpha-D-ribo-hex-3-uluronate; N,N'-Diacetyllegionaminate; CMP-N,N'-diacetyllegionaminate; 2,4-Diacetamido-2,4,6-trideoxy-D-mannopyranose; GDP-4-amino-4,6-dideoxy-alpha-D-mannose; GDP-4-acetamido-4,6-dideoxy-alpha-D-mannose; 3-Deoxy-D-glycero-D-galacto-non-2-ulopyranosonate; N-Acetylmuramic acid alpha-1-phosphate; 3-Deoxy-D-glycero-D-galacto-non-2-ulopyranosonate 9-phosphate; CMP-3-deoxy-D-glycero-D-galacto-non-2-ulopyranosonate; alpha-D-Galactosamine 1-phosphate

The pathway described above: Amino sugar and nucleotide sugar metabolism - Enterobacter lignolyticus SCF1
KEGG pathway esc00520
Class: Metabolism > Carbohydrate metabolism

## Modules complete in this genome
* UDP-Glc biosynthesis, Glc => UDP-Glc (M00549)
* UDP-Gal biosynthesis, Gal => UDP-Gal (M00554)
* UDP-GlcNAc biosynthesis, prokaryotes, Fru-6P => UDP-GlcNAc (M00909)
* UDP-MurNAc biosynthesis, Fru-6P => UDP-MurNAc (M00995)
* UDP-GlcA/GalA biosynthesis, UDP-Glc => UDP-GlcA => UDP-GalA (M00999)
* GDP-Man biosynthesis, Fru-6P => GDP-Man (M01000)

## Related pathways
* Glycolysis / Gluconeogenesis; Pentose and glucuronate interconversions; Fructose and mannose metabolism; Galactose metabolism; Ascorbate and aldarate metabolism; Starch and sucrose metabolism; Polyketide sugar unit biosynthesis; Acarbose and validamycin biosynthesis; Lipopolysaccharide biosynthesis; Peptidoglycan biosynthesis
